Pathway: Cobalamin transport and metabolism - Bdellovibrio sp. qaytius
KEGG pathway bdq04980
Organism: Bdellovibrio sp. qaytius (Prokaryotes > Bacteria > Bdellovibrionota > Bdellovibrio)
Derived from the reference map by orthology, which does not show that the pathway is active here.
Class: Organismal Systems > Digestive system

Interactions and regulation (reference wiring, genes placed by orthology)
  Key: -> activation, -| inhibition, => induced expression, =| repressed expression, --- binding, -+- dissociation, ..> indirect effect, -/- lost interaction, ... state change.
  CIK05_06835 [MMAB] -> Cob(II)alamin (binding/association)

Genes
  CIK05_06835: ATP:cob(I)alamin adenosyltransferase [K00798; EC 2.5.1.17]
  CIK05_07200: methionine synthase [K00548; EC 2.1.1.13]
